Organism: Aegilops tauschii
Source: MapMan bin assignment (PLAZA 5.0)

Genes assigned to this bin (3):
- AET3Gv20045200
- AET4Gv20710400
- AET6Gv20660900

MapMan bin: RNA biosynthesis > RNA polymerase II-dependent transcription > transcription initiation > TFIIe basal transcription factor heterodimer > subunit beta
Identifier: 15.3.3.3.2
Parent bin: RNA biosynthesis > RNA polymerase II-dependent transcription > transcription initiation > TFIIe basal transcription factor heterodimer
